fatty acid salvage in Chlorella ohadii
Subsystem of Chlorella Ohadii GEM (fayazsoleymani/c_ohadii_GEM), a genome-scale metabolic model of Chlorella ohadii. It holds 3 reactions and 8 genes.

- (S)-3-hydroxydecanoyl-CoA + NAD+ → 3-oxodecanoyl-CoA + NADH + H+ in the cytoplasm. (S)-3-hydroxydecanoyl-CoA dehydrogenase (EC 1.1.1.35), encoded by KAI7835999.1 or KAI7838795.1. KEGG R04743.
- CoA + 3-oxodecanoyl-CoA → acetyl-CoA + octanoyl-CoA in the cytoplasm. acetyl-CoA C-octanoyltransferase (EC 2.3.1.9, 2.3.1.16), encoded by KAI7843663.1 or KAI7840879.1 or KAI7842236.1 or KAI7843662.1 or KAI7840880.1. KEGG R03778.
- H2O + (2E)-dec-2-enoyl-CoA → (S)-3-hydroxydecanoyl-CoA in the mitochondrion. trans-Delta2-decenoyl-CoA hydratase_mitochondrion (EC 4.2.1.74), encoded by KAI7835999.1 or KAI7838795.1 or KAI7838571.1. KEGG R04744.

Genes: KAI7843663.1, KAI7840879.1, KAI7842236.1, KAI7843662.1, KAI7840880.1, KAI7835999.1, KAI7838795.1, KAI7838571.1